hand, foot and mouth disease
Mus musculus, Rat Genome Database disease ontology annotations

A viral infectious disease that results in infection located in skin, has material basis in Enterovirus A (Enterovirus alphacoxsackie), which are transmitted by contaminated fomites, and transmitted by contact with nose and throat secretions, saliva, blister fluid and stool of infected persons. The infection has symptom fever, has symptom poor appetite, has symptom malaise, has symptom sore throat, has symptom painful sores in the mouth, and has symptom skin rash on the palms of the hands and soles of the feet.

Identifier: DOID:10881
Synonyms: Hand, Foot, Mouth Disease; HFMD; vesicular stomatitis and exanthem
Parent terms: is a Coxsackievirus Infections; is a viral infectious disease
Evidence codes: ISO sequence orthology

Genes annotated directly (2):
- Actb (actin, beta): ISO PMID:30817906
- Ren1 (renin 1 structural): treatment, ISO PMID:31638922
